L-glutamate biosynthesis via GLT pathway in Fusarium nygamai

Class: Amino-acid biosynthesis. Proteins placed by automatic annotation (unreviewed entries).

Sub-pathway: L-glutamate from 2-oxoglutarate and L-glutamine (NAD(+) route)
Step 1 of 1: glutamate synthase (NADH) (EC 1.4.1.14). Genes: FNYG_07585 (A0A2K0WA43)
  2 L-glutamate + NAD(+) = L-glutamine + 2-oxoglutarate + NADH + H(+) [RHEA:13753]
